EMBL GEMs Mycoplasma elephantis ATCC 51980: Starch metabolism
Organism: Mycoplasma elephantis ATCC 51980
3 reactions and 2 genes.
The model file names no subsystems; reactions are grouped by the subsystem or pathway that their identifiers have in BiGG, VMH, KEGG or MetaCyc, so a group may be only a fragment of its pathway.

reaction | equation | compartment | EC | gene rule | PMID
Starch hydrolysis by alpha-1,4-amylase and alpha-1,6 pullulanase | 499 H2O + Starch n=1200 repeat units (300 repeat units amylose, 900 repeat units amylopectin, corresponds to potatoe starch) => 100 D-Glucose + 100 Maltose + 300 Maltotriose | extracellular space | - | WP_027334187.1 and WP_051599953.1 | -
Amylose hydrolysis by alpha-1,4-amylase | 199 H2O + Amylose (n=300 repeat units, alpha-1,4-glc) => 100 D-Glucose + 100 Maltose | extracellular space | - | WP_051599953.1 | -
Pullulane hydrolysis by alpha-1,6 pullulanase and ? | 399 H2O + Pullulan (n=1200 repeat units, alpha-1,4 and alph-1,6 bounds) => 400 Maltotriose | extracellular space | - | WP_027334187.1 | -